Fatty acid activation in Desulfovibrio putealis DSM 16056
Subsystem of EMBL GEMs Desulfovibrio putealis DSM 16056, a genome-scale metabolic model of Desulfovibrio putealis DSM 16056. It holds 3 reactions and 2 genes.
The model file names no subsystems; reactions are grouped by the subsystem or pathway that their identifiers have in BiGG, VMH, KEGG or MetaCyc, so a group may be only a fragment of its pathway.

1. Fatty acid  CoA ligase  hexadecanoate, EC 6.2.1.3
   ATP + CoA + Hexadecanoate (n-C16:0) -> AMP + Palmitoyl-CoA (n-C16:0CoA) + Diphosphate  (cytosol)
   Genes: WP_027190658.1 or WP_027190879.1

2. Fatty acid  CoA ligase  hexadecenoate
   ATP + CoA + Hexadecenoate (n-C16:1) -> AMP + Hexadecenoyl-CoA (n-C16:1CoA) + Diphosphate  (cytosol)
   Genes: WP_027190658.1

3. Fatty acid  CoA ligase  octadecenoate
   ATP + CoA + Octadecenoate (n-C18:1) -> AMP + Octadecenoyl-CoA (n-C18:1CoA) + Diphosphate  (cytosol)
   Genes: WP_027190658.1

Genes: WP_027190658.1, WP_027190879.1